Glutathione metabolism in Photobacterium swingsii

Class: Sulfur metabolism. Proteins placed by automatic annotation (unreviewed entries).

Member: glutathione gamma-glutamate hydrolase (EC 3.4.19.13); gamma-glutamyltransferase (EC 2.3.2.2). Genes: ggt (C9I94_22405, A0A0J8V846)
  glutathione + H2O = L-cysteinylglycine + L-glutamate [RHEA:28807]
  an S-substituted glutathione + H2O = an S-substituted L-cysteinylglycine + L-glutamate [RHEA:59468]
  an N-terminal (5-L-glutamyl)-[peptide] + an alpha-amino acid = 5-L-glutamyl amino acid + an N-terminal L-alpha-aminoacyl-[peptide] [RHEA:23904]
